Lysobacter arenosi R19

Carbohydrate-active enzymes of this genome, by CAZy family (locus or protein name [GenBank protein]).
Taxonomy ID: 2795387
Lineage: cellular organisms; Bacteria; Pseudomonadati; Pseudomonadota; Gammaproteobacteria; Lysobacterales; Lysobacteraceae; Lysobacter
Glycoside Hydrolases (GH) in 21 proteins; GlycosylTransferases (GT) in 40 proteins; Carbohydrate Esterases (CE) in 1 proteins; Carbohydrate-Binding Modules (CBM) in 7 proteins

GH3 (1): I8J32_016360 (NagZ) [QSX78229.1]
GH13 (4): I8J32_005565 (fragment) [QSX79338.1]; I8J32_005600 [QSX79972.1]; I8J32_005570 (fragment) [QSX79339.1]; I8J32_005610 [QSX79344.1]
GH15 (1): I8J32_000800 [QSX78528.1]
GH19 (2): I8J32_015315 [QSX78057.1]; I8J32_014310 [QSX77883.1]
GH23 (3): I8J32_003420 [QSX79934.1]; I8J32_006700 [QSX79536.1]; I8J32_016980 [QSX78320.1]
GH23+CBM50 (2): I8J32_011345 [QSX77361.1]; I8J32_016645 [QSX78277.1]
GH25 (1): I8J32_015440 [QSX78080.1]
GH73 (1): I8J32_012825 (FlgJ) [QSX77621.1]
GH97 (1): I8J32_005585 [QSX79342.1]
GH103 (1): I8J32_002080 (MltB) [QSX78749.1]
GH176 (1): I8J32_011815 [QSX77440.1]
GHnc (2): I8J32_002075 [QSX78748.1]; I8J32_016455 (MltG) [QSX78246.1]
GT1 (1): I8J32_007615 [QSX79698.1]
GT2 (12): I8J32_003195 [QSX78946.1]; I8J32_003815 [QSX79043.1]; I8J32_007815 [QSX79732.1]; I8J32_007365 [QSX79653.1]; I8J32_005145 [QSX79963.1]; I8J32_007420 [QSX79664.1]; I8J32_005370 [QSX79305.1]; I8J32_003060 [QSX78920.1]; I8J32_002725 [QSX78855.1]; I8J32_012565 [QSX77578.1]; I8J32_002415 [QSX78801.1]; I8J32_000265 [QSX78439.1]
GT2+GT2 (1): I8J32_007355 [QSX79651.1]
GT2+GTnc (1): I8J32_000615 [QSX78496.1]
GT4 (7): I8J32_006390 [QSX79485.1]; I8J32_003055 (fragment) [QSX79927.1]; I8J32_003200 [QSX78947.1]; I8J32_011820 [QSX77441.1]; I8J32_013145 [QSX77678.1]; I8J32_010095 [QSX77158.1]; I8J32_013150 [QSX77679.1]
GT4+GT2 (1): I8J32_007335 [QSX79647.1]
GT9 (1): I8J32_016600 [QSX78270.1]
GT19 (1): I8J32_010585 (LpxB) [QSX77239.1]
GT20 (1): I8J32_000805 (OtsA) [QSX78529.1]
GT28 (1): I8J32_000980 (MurG) [QSX78556.1]
GT30 (1): I8J32_006410 (WaaA) [QSX79489.1]
GT51 (4): I8J32_011545 (PbpC) [QSX80049.1]; I8J32_000610 (MrcB) [QSX78495.1]; I8J32_000270 (MtgA) [QSX78440.1]; I8J32_001495 [QSX78643.1]
GT119 (2): I8J32_000985 (FtsW) [QSX78557.1]; I8J32_002085 (RodA) [QSX78750.1]
GT121 (2): I8J32_006395 [QSX79486.1]; I8J32_013155 [QSX77680.1]
GTnc (2): I8J32_007810 [QSX79731.1]; I8J32_013140 [QSX77677.1]
CE11 (1): I8J32_000950 [QSX78552.1]
CBM38 (1): I8J32_012180 [QSX77508.1]
CBM48+GH13 (1): I8J32_005590 [QSX79971.1]
CBM50 (3): I8J32_004625 [QSX79184.1]; I8J32_002440 [QSX78806.1]; I8J32_009495 [QSX77042.1]